A KEGG organism pathway
Organism: Pseudomonas quebecensis (Prokaryotes > Bacteria > other Gammaproteobacteria > Pseudomonas)
Derived from the reference map by orthology, which does not show that the pathway is active here.
Only part of this genome's gene assignments is listed here.

Reactions
* Nitrite => Ammonia. Ammonia + 3 NAD+ + 2 H2O <=> Nitrite + 3 NADH + 3 H+ (R00787, EC 1.7.1.15). Catalysed by nitrite reductase (NADH) large subunit: nirB (OSC50_10805); nitrite reductase (NADH) small subunit: nirD (OSC50_10810).
* Ammonia => L-Glutamine. ATP + L-Glutamate + Ammonia <=> ADP + Orthophosphate + L-Glutamine (R00253, EC 6.3.1.2). Catalysed by glutamine synthetase: OSC50_14740, OSC50_17010.
* L-Glutamate <=> Ammonia. L-Glutamate + NADP+ + H2O <=> 2-Oxoglutarate + Ammonia + NADPH + H+ (R00248, EC 1.4.1.13, 1.4.1.4). Catalysed by glutamate dehydrogenase (NADP+): gdhA (OSC50_02745); glutamate synthase (NADPH) large chain: gltB (OSC50_22630).
* L-Glutamine => L-Glutamate. 2 L-Glutamate + NADP+ <=> L-Glutamine + 2-Oxoglutarate + NADPH + H+ (R00114, EC 1.4.1.13). Catalysed by glutamate synthase (NADPH) large chain: gltB.
* CO2 => HCO3-. HCO3- + H+ <=> CO2 + H2O (R10092, EC 4.2.1.1). Catalysed by carbonic anhydrase: OSC50_09305.

Name of this pathway: Nitrogen metabolism - Pseudomonas quebecensis
KEGG pathway pqe00910
Class: Metabolism > Energy metabolism

The biological process of the nitrogen cycle is a complex interplay among different microorganisms catalyzing different reactions, where nitrogen is found in various oxidation states ranging from +5 in nitrate to -3 in ammonia. The core nitrogen cycle involves four reduction pathways and two oxidation pathways. Nitrogen fixation is the process of reducing atmospheric molecular nitrogen to ammonia, a biologically useful reduced form incorporated into amino acids and other vital compounds. The ability of fixing atmospheric nitrogen by the nitrogenase enzyme complex is present in restricted prokaryotes (diazotrophs). The other reduction pathways are assimilatory nitrate reduction and dissimilatory nitrate reduction both for conversion to ammonia, and denitrification. Denitrification is a respiration in which nitrate or nitrite is reduced as a terminal electron acceptor under low oxygen or anoxic conditions, producing gaseous nitrogen compounds (N2, NO and N2O) to the atmosphere. The two oxidation pathways are nitrification and anaerobic ammonium oxidation (anammox). Nitrification is the oxidation of ammonia (NH3) with oxygen into nitrite followed by the oxidation of nitrite into nitrate. The first step is performed by ammonia-oxidizing microorganisms (e.g., Nitrosomonas and Nitrosococcus) and the second step by nitrite-oxidizing microorganisms (e.g., Nitrobacter). Anammox is a biochemical process of oxidizing ammonium (NH4+) into dinitrogen gas (N2) using nitrite as an electron acceptor. It occurs in the anammoxosome, a membrane bound compartment inside the cytoplasm, of anammox bacteria (e.g., Planctomycetes).
